2-oxoisovalerate decarboxylation to isobutanoyl-CoA in Hapterophycus canaliculatus
Subsystem of phaeogem Hapterophycus canaliculatus MALE, a genome-scale metabolic model of Hapterophycus canaliculatus. It holds 3 reactions and 17 genes.

1. 2-methylpropanoyl-CoA:enzyme-6-N-(dihydrolipoyl)lysine S-(2-methylpropanoyl)transferase (2.3.1.168-RXN)
   isobutanoyl-CoA + an [apo BCAA dehydrogenase E2 protein] N6-dihydrolipoyl-L-lysine ⇌ an [apo BCAA dehydrogenase E2 protein] N6-S-[2-methylpropanoyl]dihydrolipoyl-L-lysine + CoA  (cytosol)
   Genes: (H_canaliculatus_M_contigs35503_1_1 and H_canaliculatus_M_contigs8291_1_1) or (H_canaliculatus_M_contigs35503_1_1)

2. 2-keto-isovalerate dehydrogenase (lipoamide) (1.2.4.4-RXN)
   3-methyl-2-oxobutanoate + a [BCAA dehydrogenase E2 protein] N6-lipoyl-L-lysine + H+ ⇌ an [apo BCAA dehydrogenase E2 protein] N6-S-[2-methylpropanoyl]dihydrolipoyl-L-lysine + CO2  (cytosol)
   Genes: (H_canaliculatus_M_contigs6143_2_1) or (H_canaliculatus_M_contigs17770_1_1) or (H_canaliculatus_M_contigs18320_1_1) or (H_canaliculatus_M_contigs61702_1_1) or (H_canaliculatus_M_contigs48625_1_1 and H_canaliculatus_M_contigs61702_1_1) or (H_canaliculatus_M_contigs17770_1_1 and H_canaliculatus_M_contigs12136_1_1) or (H_canaliculatus_M_contigs23665_1_1) or (H_canaliculatus_M_contigs12136_1_1) or (H_canaliculatus_M_contigs10722_2_1)

3. RXN-7719
   an [apo BCAA dehydrogenase E2 protein] N6-dihydrolipoyl-L-lysine + NAD+ ⇌ a [BCAA dehydrogenase E2 protein] N6-lipoyl-L-lysine + NADH + H+  (cytosol)
   Genes: (H_canaliculatus_M_contigs3860_4_1) or (H_canaliculatus_M_contigs5863_1_1 and H_canaliculatus_M_contigs75657_1_1 and H_canaliculatus_M_contigs51013_1_1) or (H_canaliculatus_M_contigs51013_1_1) or (H_canaliculatus_M_contigs55296_1_1 and H_canaliculatus_M_contigs5863_1_1 and H_canaliculatus_M_contigs75657_1_1 and H_canaliculatus_M_contigs51013_1_1) or (H_canaliculatus_M_contigs13328_1_1 and H_canaliculatus_M_contigs49196_1_1 and H_canaliculatus_M_contigs3860_4_1) or (H_canaliculatus_M_contigs13328_1_1 and H_canaliculatus_M_contigs49196_1_1) or (H_canaliculatus_M_contigs55296_1_1) or (H_canaliculatus_M_contigs75657_1_1) or (H_canaliculatus_M_contigs13328_1_1) or (H_canaliculatus_M_contigs5863_1_1 and H_canaliculatus_M_contigs75657_1_1)